Pyruvate metabolism in Aeromonas bestiarum
Subsystem of Aeromonas_bestiarum_S25_bc25_testmultiplegenomes (TheMEMOLab/SalmonMicrobialGenomeAtlas_SMGA), a genome-scale metabolic model of Aeromonas bestiarum. It holds 22 reactions and 42 genes.

reaction | equation | compartment | EC | gene rule | PMID
AACGLYDH: aldehyde dehydrogenase (aminoacetaldehyde, nad[c]) | Aminoacetaldehyde + H2O + NAD+ ⇌ Glycine + 2 H+ + NADH | cytosol | - | Aeromonas_bestiarum_S25_bc25__testmultiplegenomes.RAST.CDS.4697 or Aeromonas_bestiarum_S25_bc25__testmultiplegenomes.RAST.CDS.1597 or Aeromonas_bestiarum_S25_bc25__testmultiplegenomes.RAST.CDS.3581 | -
ACALD: acetaldehyde dehydrogenase (acetylating) | Acetaldehyde + CoA + NAD+ ⇌ Acetyl-CoA + H+ + NADH | cytosol | 1.2.1.10 | (Aeromonas_bestiarum_S25_bc25__testmultiplegenomes.RAST.CDS.3806 or Aeromonas_bestiarum_S25_bc25__testmultiplegenomes.RAST.CDS.2895 or Aeromonas_bestiarum_S25_bc25__testmultiplegenomes.RAST.CDS.3359) or (Aeromonas_bestiarum_S25_bc25__testmultiplegenomes.RAST.CDS.3512 or Aeromonas_bestiarum_S25_bc25__testmultiplegenomes.RAST.CDS.2895) | -
ACCOACL: Acetyl-CoA:carbon-dioxide ligase (ADP-forming) | Acetyl-CoA + Carboxybiotin-carboxyl-carrier protein → Holocarboxylase (biotin covalent bound to Lys residue of apoC) + Malonyl-CoA | cytosol | - | Aeromonas_bestiarum_S25_bc25__testmultiplegenomes.RAST.CDS.3638 and Aeromonas_bestiarum_S25_bc25__testmultiplegenomes.RAST.CDS.3019 | -
POR4: Pyruvate-flavodoxin oxidoreductase (EC 1.2.7.-) | Acetyl-CoA + CO2 + Reduced ferredoxin ⇌ CoA + Oxidized ferredoxin + H+ + Pyruvate | cytosol | - | Aeromonas_bestiarum_S25_bc25__testmultiplegenomes.RAST.CDS.1582 or Aeromonas_bestiarum_S25_bc25__testmultiplegenomes.RAST.CDS.1333 | -
ACHBS: 2-aceto-2-hydroxybutanoate synthase | 2-Oxobutanoate + H+ + Pyruvate → (S)-2-Aceto-2-hydroxybutanoate + CO2 | cytosol | 2.2.1.6 | Aeromonas_bestiarum_S25_bc25__testmultiplegenomes.RAST.CDS.3708 or (Aeromonas_bestiarum_S25_bc25__testmultiplegenomes.RAST.CDS.271 or Aeromonas_bestiarum_S25_bc25__testmultiplegenomes.RAST.CDS.1045) or (Aeromonas_bestiarum_S25_bc25__testmultiplegenomes.RAST.CDS.272 or Aeromonas_bestiarum_S25_bc25__testmultiplegenomes.RAST.CDS.1046) | -
LDH_D: D-Lactate Dehydrogenase | D-lactate + NAD+ ⇌ H+ + NADH + Pyruvate | cytosol | 1.1.1.28 | Aeromonas_bestiarum_S25_bc25__testmultiplegenomes.RAST.CDS.303 | -
PDH: pyruvate dehydrogenase | CoA + NAD+ + Pyruvate → Acetyl-CoA + CO2 + NADH | cytosol | 1.2.1, 1.2.1.51, 1.2.4.1 | Aeromonas_bestiarum_S25_bc25__testmultiplegenomes.RAST.CDS.636 or Aeromonas_bestiarum_S25_bc25__testmultiplegenomes.RAST.CDS.634 or Aeromonas_bestiarum_S25_bc25__testmultiplegenomes.RAST.CDS.636 or Aeromonas_bestiarum_S25_bc25__testmultiplegenomes.RAST.CDS.635 | -
PTAr: phosphotransacetylase | Acetyl-CoA + phosphate ⇌ Acetyl phosphate + CoA | cytosol | 2.3.1.8 | Aeromonas_bestiarum_S25_bc25__testmultiplegenomes.RAST.CDS.1047 | -
ACKr: acetate kinase | Acetate + ATP ⇌ Acetyl phosphate + ADP | cytosol | 2.7.2.1, 2.7.2.15 | Aeromonas_bestiarum_S25_bc25__testmultiplegenomes.RAST.CDS.4117 or Aeromonas_bestiarum_S25_bc25__testmultiplegenomes.RAST.CDS.1048 | -
ACYP_2: acylphosphatase (2) | Acetyl phosphate + H2O → Acetate + H+ + phosphate | cytosol | 3.6.1.7 | Aeromonas_bestiarum_S25_bc25__testmultiplegenomes.RAST.CDS.2695 or Aeromonas_bestiarum_S25_bc25__testmultiplegenomes.RAST.CDS.2477 | -
PFL: pyruvate formate lyase | CoA + Pyruvate → Acetyl-CoA + Formate | cytosol | 2.3.1.54 | Aeromonas_bestiarum_S25_bc25__testmultiplegenomes.RAST.CDS.3222 or Aeromonas_bestiarum_S25_bc25__testmultiplegenomes.RAST.CDS.2882 | -
FHL: Formate-hydrogen lyase | Formate + H+ → CO2 + Hydrogen | cytosol | - | Aeromonas_bestiarum_S25_bc25__testmultiplegenomes.RAST.CDS.2686 or Aeromonas_bestiarum_S25_bc25__testmultiplegenomes.RAST.CDS.2688 or Aeromonas_bestiarum_S25_bc25__testmultiplegenomes.RAST.CDS.2687 or Aeromonas_bestiarum_S25_bc25__testmultiplegenomes.RAST.CDS.2689 | -
ALCD19: alcohol dehydrogenase (glycerol) | D-Glyceraldehyde + H+ + NADH ⇌ Glycerol + NAD+ | cytosol | 1.1.1.21, 1.1.1.72 | Aeromonas_bestiarum_S25_bc25__testmultiplegenomes.RAST.CDS.3359 or Aeromonas_bestiarum_S25_bc25__testmultiplegenomes.RAST.CDS.3806 or Aeromonas_bestiarum_S25_bc25__testmultiplegenomes.RAST.CDS.2895 | -
ALCDPPAL: alcohol dehydrogenase Propanal | H+ + NADH + Propanal ⇌ NAD+ + 1-Propanol | cytosol | - | Aeromonas_bestiarum_S25_bc25__testmultiplegenomes.RAST.CDS.2895 or Aeromonas_bestiarum_S25_bc25__testmultiplegenomes.RAST.CDS.3806 or Aeromonas_bestiarum_S25_bc25__testmultiplegenomes.RAST.CDS.3359 | -
ME2: Malic Enzyme (NADP) | L-malate + NADP+ → CO2 + NADPH + Pyruvate | cytosol | 1.1.1.40 | Aeromonas_bestiarum_S25_bc25__testmultiplegenomes.RAST.CDS.284 | -
PPCr: phosphoenolpyruvate carboxylase, reversible | H+ + Oxaloacetate + phosphate ⇌ CO2 + H2O + Phosphoenolpyruvate | cytosol | - | Aeromonas_bestiarum_S25_bc25__testmultiplegenomes.RAST.CDS.730 | -
DHAPT: Dihydroxyacetone phosphotransferase | glycerone + Phosphoenolpyruvate → Dihydroxyacetone phosphate + Pyruvate | cytosol | 2.7.1.121 | Aeromonas_bestiarum_S25_bc25__testmultiplegenomes.RAST.CDS.1486 or Aeromonas_bestiarum_S25_bc25__testmultiplegenomes.RAST.CDS.444 or Aeromonas_bestiarum_S25_bc25__testmultiplegenomes.RAST.CDS.444 or Aeromonas_bestiarum_S25_bc25__testmultiplegenomes.RAST.CDS.443 or Aeromonas_bestiarum_S25_bc25__testmultiplegenomes.RAST.CDS.444 or Aeromonas_bestiarum_S25_bc25__testmultiplegenomes.RAST.CDS.442 or Aeromonas_bestiarum_S25_bc25__testmultiplegenomes.RAST.CDS.444 | -
MGSA: Methylglyoxal Synthase | Dihydroxyacetone phosphate → methylglyoxal + phosphate | cytosol | 4.2.3.3 | Aeromonas_bestiarum_S25_bc25__testmultiplegenomes.RAST.CDS.682 | -
ALR2: Aldose Reductase (Methylglyoxal) | H+ + methylglyoxal + NADPH → hydroxyacetone + NADP+ | cytosol | 1.1.1, 1.1.1.- | Aeromonas_bestiarum_S25_bc25__testmultiplegenomes.RAST.CDS.379 or Aeromonas_bestiarum_S25_bc25__testmultiplegenomes.RAST.CDS.4425 | -
LGTHL: Lactoylglutathione Lyase | Reduced glutathione + methylglyoxal → (R)-S-lactoylglutathionate(1-) | cytosol | 4.4.1.5 | Aeromonas_bestiarum_S25_bc25__testmultiplegenomes.RAST.CDS.2927 | -
GLYOX: Hydroxyacylglutathione Hydrolase | H2O + (R)-S-lactoylglutathionate(1-) → Reduced glutathione + H+ + D-lactate | cytosol | 3.1.2.6 | Aeromonas_bestiarum_S25_bc25__testmultiplegenomes.RAST.CDS.1656 | -
LDH_D2: D-lactate dehydrogenase | D-lactate + Ubiquinone-8 → Pyruvate + Ubiquinol-8 | cytosol | - | Aeromonas_bestiarum_S25_bc25__testmultiplegenomes.RAST.CDS.303 | -

Genes: Aeromonas_bestiarum_S25_bc25__testmultiplegenomes.RAST.CDS.4697, Aeromonas_bestiarum_S25_bc25__testmultiplegenomes.RAST.CDS.1597, Aeromonas_bestiarum_S25_bc25__testmultiplegenomes.RAST.CDS.3581, Aeromonas_bestiarum_S25_bc25__testmultiplegenomes.RAST.CDS.3806, Aeromonas_bestiarum_S25_bc25__testmultiplegenomes.RAST.CDS.2895, Aeromonas_bestiarum_S25_bc25__testmultiplegenomes.RAST.CDS.3359, Aeromonas_bestiarum_S25_bc25__testmultiplegenomes.RAST.CDS.3512, Aeromonas_bestiarum_S25_bc25__testmultiplegenomes.RAST.CDS.3638, Aeromonas_bestiarum_S25_bc25__testmultiplegenomes.RAST.CDS.3019, Aeromonas_bestiarum_S25_bc25__testmultiplegenomes.RAST.CDS.3708, Aeromonas_bestiarum_S25_bc25__testmultiplegenomes.RAST.CDS.271, Aeromonas_bestiarum_S25_bc25__testmultiplegenomes.RAST.CDS.1045, Aeromonas_bestiarum_S25_bc25__testmultiplegenomes.RAST.CDS.272, Aeromonas_bestiarum_S25_bc25__testmultiplegenomes.RAST.CDS.1046, Aeromonas_bestiarum_S25_bc25__testmultiplegenomes.RAST.CDS.4117, Aeromonas_bestiarum_S25_bc25__testmultiplegenomes.RAST.CDS.1048, Aeromonas_bestiarum_S25_bc25__testmultiplegenomes.RAST.CDS.2695, Aeromonas_bestiarum_S25_bc25__testmultiplegenomes.RAST.CDS.2477, Aeromonas_bestiarum_S25_bc25__testmultiplegenomes.RAST.CDS.379, Aeromonas_bestiarum_S25_bc25__testmultiplegenomes.RAST.CDS.4425, Aeromonas_bestiarum_S25_bc25__testmultiplegenomes.RAST.CDS.1486, Aeromonas_bestiarum_S25_bc25__testmultiplegenomes.RAST.CDS.444, Aeromonas_bestiarum_S25_bc25__testmultiplegenomes.RAST.CDS.443, Aeromonas_bestiarum_S25_bc25__testmultiplegenomes.RAST.CDS.442, Aeromonas_bestiarum_S25_bc25__testmultiplegenomes.RAST.CDS.2686, Aeromonas_bestiarum_S25_bc25__testmultiplegenomes.RAST.CDS.2688, Aeromonas_bestiarum_S25_bc25__testmultiplegenomes.RAST.CDS.2687, Aeromonas_bestiarum_S25_bc25__testmultiplegenomes.RAST.CDS.2689, Aeromonas_bestiarum_S25_bc25__testmultiplegenomes.RAST.CDS.1656, Aeromonas_bestiarum_S25_bc25__testmultiplegenomes.RAST.CDS.303, Aeromonas_bestiarum_S25_bc25__testmultiplegenomes.RAST.CDS.2927, Aeromonas_bestiarum_S25_bc25__testmultiplegenomes.RAST.CDS.284, Aeromonas_bestiarum_S25_bc25__testmultiplegenomes.RAST.CDS.682, Aeromonas_bestiarum_S25_bc25__testmultiplegenomes.RAST.CDS.636, Aeromonas_bestiarum_S25_bc25__testmultiplegenomes.RAST.CDS.634, Aeromonas_bestiarum_S25_bc25__testmultiplegenomes.RAST.CDS.635, Aeromonas_bestiarum_S25_bc25__testmultiplegenomes.RAST.CDS.3222, Aeromonas_bestiarum_S25_bc25__testmultiplegenomes.RAST.CDS.2882, Aeromonas_bestiarum_S25_bc25__testmultiplegenomes.RAST.CDS.1582, Aeromonas_bestiarum_S25_bc25__testmultiplegenomes.RAST.CDS.1333, Aeromonas_bestiarum_S25_bc25__testmultiplegenomes.RAST.CDS.730, Aeromonas_bestiarum_S25_bc25__testmultiplegenomes.RAST.CDS.1047